# Multi-process regulation > phosphatidylinositol and inositol phosphate system

Organism: Daucus carota
Source: MapMan bin assignment (PLAZA 5.0)

Multi-process regulation > phosphatidylinositol and inositol phosphate system > biosynthesis (42):
DCAR_004285, DCAR_007658, DCAR_013985, DCAR_014784, DCAR_010529, DCAR_014118, DCAR_017527, DCAR_031245, DCAR_008247, DCAR_024795, DCAR_026772, DCAR_013640, DCAR_024783, DCAR_025254, DCAR_014341, DCAR_009542, DCAR_014243, DCAR_023115, DCAR_030270, DCAR_022146, DCAR_020566, DCAR_011442, DCAR_018086, DCAR_012833, DCAR_016889,
DCAR_007328, DCAR_005390, DCAR_015010, DCAR_016879, DCAR_003639, DCAR_025322, DCAR_011167, DCAR_022341, DCAR_010531, DCAR_023609, DCAR_003250, DCAR_016326, DCAR_001820, DCAR_021389, DCAR_009967, DCAR_020321, DCAR_029249

Multi-process regulation > phosphatidylinositol and inositol phosphate system > degradation (49):
DCAR_010857, DCAR_005889, DCAR_008295, DCAR_030675, DCAR_032126, DCAR_028850, DCAR_006715, DCAR_023791, DCAR_027498, DCAR_018436, DCAR_001632, DCAR_005459, DCAR_030306, DCAR_002226, DCAR_023544, DCAR_024021, DCAR_005452, DCAR_002715, DCAR_024779, DCAR_011434, DCAR_011811, DCAR_001460, DCAR_011435, DCAR_010124, DCAR_011522,
DCAR_005555, DCAR_028860, DCAR_002661, DCAR_006622, DCAR_027234, DCAR_010489, DCAR_010467, DCAR_015414, DCAR_012497, DCAR_028569, DCAR_001208, DCAR_011810, DCAR_005554, DCAR_029077, DCAR_014321, DCAR_027501, DCAR_014048, DCAR_011115, DCAR_005605, DCAR_026431, DCAR_007655, DCAR_032178, DCAR_019044, DCAR_003786

Identifier: 27.5
Parent bin: Multi-process regulation
Child terms with annotated genes: Multi-process regulation > phosphatidylinositol and inositol phosphate system > biosynthesis (42); Multi-process regulation > phosphatidylinositol and inositol phosphate system > degradation (49)
